Drug metabolism in Heterocephalus glaber (part 1 of 3)
Subsystem of 10181 (GEMsforTrophicLevels), a genome-scale metabolic model of Heterocephalus glaber. It holds 536 reactions and 48 genes.

- 1'-OH-midazolam-glucuronide [extracellular] <=> 1'-OH-midazolam-glucuronide [cytosol]. uptake of 1-OH-midazolam-glucuronide into hepatocytes, no gene assigned. PMID 17498391.
- 1'-OH-midazolam-glucuronide [endoplasmic reticulum] <=> 1'-OH-midazolam-glucuronide [cytosol]. 1HMDGLUCitr, no gene assigned.
- 2 CoA + 2 FAD + 2 H2O + 2 NAD+ + 3'-S-hydroxy-pravastatin-CoA => 2 acetyl-CoA + 2 FADH2 + 2 H+ + 2 NADH + O2 + 3'-S-hydroxy-pravastatin-tetranor-CoA in the mitochondria. beta oxidation of 3-S-hydroxy-pravastatin-CoA to tatranor-CoA derivative in hepatocytes, mitochondria (EC 1.3.99.-, 4.2.1.17, 1.1.1.211, 2.3.1.16), encoded by Hadhb or Acadvl or Hadha. PMID 1680649.
- 3'-S-hydroxy-pravastatin-tetranor-CoA [mitochondria] <=> 3'-S-hydroxy-pravastatin-tetranor-CoA [cytosol]. 3HPVSTETCOAitm, no gene assigned.
- 3'-S-hydroxy-pravastatin-tetranor-CoA [peroxisome] <=> 3'-S-hydroxy-pravastatin-tetranor-CoA [cytosol]. 3HPVSTETCOAitx, no gene assigned.
- H2O + 3'-S-hydroxy-pravastatin-tetranor-CoA => CoA + H+ + 3'-S-hydroxy-pravastatin-tetranor in the cytosol. 3HPVSTEThc, no gene assigned.
- ATP [cytosol] + H2O [cytosol] + 3'-S-hydroxy-pravastatin-tetranor [cytosol] => ADP [cytosol] + H+ [cytosol] + Pi [cytosol] + 3'-S-hydroxy-pravastatin-tetranor [extracellular]. efflux of 3-S-hydroxy-pravastatin-tetranor into bile, encoded by Abcb11 or Abcc2. PMID 16714062, 17177112.
- 3'-S-hydroxy-pravastatin-tetranor [cytosol] <=> 3'-S-hydroxy-pravastatin-tetranor [extracellular]. exit of 3-S-hydroxy-pravastatin-tetranor into hepatic vein, no gene assigned. PMID 1680649, 11192473, 9804052, 16714062, 18563955.
- SAM + 3-hydroxy-acetaminophen => H+ + SAH + 3-methoxy-acetaminophen in the cytosol. formation of 3-methoxy-acetaminophen in hepatocytes, no gene assigned. PMID 6705983, 3936286, 12418493.
- PAPS + SAH + 3-methoxy-acetaminophen => PAP + SAM + sulphate-conjugate-3-methoxy-acetaminophen in the cytosol. sulphation of 3-methoxy-acetaminophen in hepatocytes, no gene assigned. PMID 1026559, 11215692.
- PAP [endoplasmic reticulum] <=> PAP [cytosol]. PAPitr, no gene assigned.
- ATP [cytosol] + H2O [cytosol] + sulphate-conjugate-3-methoxy-acetaminophen [cytosol] => ADP [cytosol] + H+ [cytosol] + Pi [cytosol] + sulphate-conjugate-3-methoxy-acetaminophen [extracellular]. efflux of sulphate-conjugate-3-methoxy-acetaminophen into hepatic vein, no gene assigned. PMID 1026559, 11215692.
- 3-methoxy-acetaminophen [cytosol] <=> 3-methoxy-acetaminophen [endoplasmic reticulum]. 3MEACMPitr, no gene assigned.
- SAH + UDP-glucuronate + 3-methoxy-acetaminophen => SAM + UDP + glucuronide-conjugate of 3-methoxy-acetaminophen in the endoplasmic reticulum. glucuronidation of 3-methoxy-acetaminophen in hepatocytes (EC 2.4.1.17), encoded by ENSHGLG00000002754. PMID 1026559, 11215692.
- glucuronide-conjugate of 3-methoxy-acetaminophen [cytosol] <=> glucuronide-conjugate of 3-methoxy-acetaminophen [endoplasmic reticulum]. GLC3MEACPitr, no gene assigned.
- ATP [cytosol] + H2O [cytosol] + 3-hydroxy-acetaminophen [cytosol] => ADP [cytosol] + H+ [cytosol] + Pi [cytosol] + 3-hydroxy-acetaminophen [extracellular]. efflux of 3-OH-acetaminophen into hepatic vein, no gene assigned. PMID 1026559, 11215692.
- H+ + NADPH + O2 + 3-alpha-iso-pravastatin => H2O + NADP+ + 5,6-epoxy-3-alpha-iso-pravastatin in the endoplasmic reticulum. oxidation of 3-alpha-iso-pravastatin to 5,6-epoxy-3-alpha-iso-pravastatin in hepatocytes (EC 1.14.13.-), encoded by ENSHGLG00000000177 or LOC101699762 or LOC101700489. PMID 9929499, 1680649, 9804052, 11192474.
- 5,6-epoxy-3-alpha-iso-pravastatin [endoplasmic reticulum] <=> 5,6-epoxy-3-alpha-iso-pravastatin [cytosol]. 56EPPVSitr, no gene assigned.
- ATP [cytosol] + H2O [cytosol] + 5,6-epoxy-3-alpha-iso-pravastatin [cytosol] => ADP [cytosol] + H+ [cytosol] + Pi [cytosol] + 5,6-epoxy-3-alpha-iso-pravastatin [extracellular]. efflux of 5,6-epoxy-3-alpha-iso-pravastatin into bile, encoded by Abcb11 or Abcc2. PMID 16714062, 17177112.
- 5,6-epoxy-3-alpha-iso-pravastatin [cytosol] <=> 5,6-epoxy-3-alpha-iso-pravastatin [extracellular]. exit of 5,6-epoxy-3-alpha-iso-pravastatin into hepatic vein, no gene assigned. PMID 1680649, 11192473, 9804052, 16714062, 18563955.
- 5-hydroxy-fluvastatin-glucuronide [cytosol] <=> 5-hydroxy-fluvastatin-glucuronide [extracellular]. exit of 5-hydroxy-fluvastatin-glucuronide into hepatic vein for excretion in urine, no gene assigned. PMID 8104114, 11368292.
- H2O + 6'-beta-carboxy-simvastatin-lactone form => H+ + 6'-beta-carboxy-simvastatin-acid form in the cytosol. conversion of 6-beta-carboxy simvastatin lactone to acid form (EC 3.1.1.2), encoded by Pon3. PMID 1976071, 9321523.
- ATP [cytosol] + H2O [cytosol] + 6'-beta-carboxy-simvastatin-acid form [cytosol] => ADP [cytosol] + H+ [cytosol] + Pi [cytosol] + 6'-beta-carboxy-simvastatin-acid form [extracellular]. efflux of 6-beta-carboxy-simvastatin-acid form into bile, no gene assigned. PMID 19482594, 16321621, 15497697.
- 6'-beta-hydroxy-lovastatin lactone form [extracellular] <=> 6'-beta-hydroxy-lovastatin lactone form [cytosol]. uptake of 6-beta-hydroxy-lovastatin by hepatocytes, no gene assigned. PMID 16714062, 19785645.
- H2O + 6'-beta-hydroxy-lovastatin lactone form => H+ + 6'-beta-hydroxy-lovastatin-acid form in the cytosol. conversion of lactone form of 6-beta-hydroxy-lovastatin to acid form (EC 3.1.1.2), encoded by Pon3. PMID 7905377.
- 6'-beta-hydroxy-lovastatin-acid form => 3'-hydroxy-iso-delta-4',5'-hydroxy acid form of lovastatin in the cytosol. acid catalyzed rearrangement of 6-beta-hydroxy-lovastatin-acid form, no gene assigned. PMID 7905377.
- ATP [cytosol] + H2O [cytosol] + 3'-hydroxy-iso-delta-4',5'-hydroxy acid form of lovastatin [cytosol] => ADP [cytosol] + H+ [cytosol] + Pi [cytosol] + 3'-hydroxy-iso-delta-4',5'-hydroxy acid form of lovastatin [extracellular]. release of 3-hydroxy-iso-delta-4,5-hydroxy acid form of lovastatin into bile, encoded by LOC101705543 or ENSHGLG00000006237 or LOC101713196.
- 6'-beta-hydroxy-lovastatin-acid form [endoplasmic reticulum] <=> 6'-beta-hydroxy-lovastatin-acid form [cytosol]. 6HLVSTACIDitr, no gene assigned.
- 6'-beta-hydroxy-lovastatin lactone form [endoplasmic reticulum] <=> 6'-beta-hydroxy-lovastatin lactone form [cytosol]. 6HLVSTitr, no gene assigned.
- H2O + 6'-beta-hydroxy-methyl-simvastatin-lactone form => H+ + 6'-beta-hydroxy-methyl-simvastatin-acid form in the cytosol. conversion of 6-beta-hydroxy-methyl simvastatin lactone to acid form (EC 3.1.1.2), encoded by Pon3. PMID 1976071, 9321523.
- ATP [cytosol] + H2O [cytosol] + 6'-beta-hydroxy-methyl-simvastatin-acid form [cytosol] => ADP [cytosol] + H+ [cytosol] + Pi [cytosol] + 6'-beta-hydroxy-methyl-simvastatin-acid form [extracellular]. efflux of 6-beta-hydroxy-methyl-simvastatin-acid into bile, no gene assigned. PMID 19482594, 16321621, 15497697.
- 6'-exomethylene-lovastatin lactone form [extracellular] <=> 6'-exomethylene-lovastatin lactone form [cytosol]. uptake of 6-exomethylene-lovastatin by hepatocytes, no gene assigned. PMID 16714062, 19785645.
- H2O + 6'-exomethylene-lovastatin lactone form => H+ + 6'-exomethylene-lovastatin-acid form in the cytosol. conversion of lactone form of 6-exomethylene-lovastatin to acid form (EC 3.1.1.2), encoded by Pon3. PMID 9929499, 15772423, 1929403.
- ATP [cytosol] + H2O [cytosol] + 6'-exomethylene-lovastatin-acid form [cytosol] => ADP [cytosol] + H+ [cytosol] + Pi [cytosol] + 6'-exomethylene-lovastatin-acid form [extracellular]. release of 6-exomethylene-lovastatin-acid form into bile, encoded by LOC101705543 or ENSHGLG00000006237 or LOC101713196.
- 6'-exomethylene-lovastatin-acid form [endoplasmic reticulum] <=> 6'-exomethylene-lovastatin-acid form [cytosol]. 6MELVACIDitr, no gene assigned.
- 6'-exomethylene-lovastatin lactone form [endoplasmic reticulum] <=> 6'-exomethylene-lovastatin lactone form [cytosol]. 6MELVSTitr, no gene assigned.
- 6-hydroxy-fluvastatin-glucuronide [cytosol] <=> 6-hydroxy-fluvastatin-glucuronide [extracellular]. exit of 6-hydroxy-fluvastatin-glucuronide into hepatic vein for excretion in urine, no gene assigned. PMID 8104114, 11368292.
- ATP [cytosol] + H2O [cytosol] + 6-hydroxy-fluvastatin [cytosol] => ADP [cytosol] + H+ [cytosol] + Pi [cytosol] + 6-hydroxy-fluvastatin [extracellular]. efflux of 6-hydroxy-fluvastatin into bile for excretion into faeces, no gene assigned. PMID 16046661, 16026004, 11368292.
- UDP-glucuronate + 7-beta-OH-gliclazide => H+ + UDP + 7-beta-OH-gliclazide-glucuronide in the endoplasmic reticulum. glucuronidation of 7-beta-OH-gliclazide-glucuronide in hepatocytes, no gene assigned. PMID 3984386.
- 7-beta-OH-gliclazide-glucuronide [endoplasmic reticulum] <=> 7-beta-OH-gliclazide-glucuronide [cytosol]. 7BHGLZGLCitr, no gene assigned.
- ATP [cytosol] + H2O [cytosol] + 7-beta-OH-gliclazide-glucuronide [cytosol] => ADP [cytosol] + H+ [cytosol] + Pi [cytosol] + 7-beta-OH-gliclazide-glucuronide [extracellular]. excretion of 7-beta-OH-gliclazide-glucuronide into bile, no gene assigned. PMID 1794262.
- 7-beta-OH-gliclazide-glucuronide [cytosol] <=> 7-beta-OH-gliclazide-glucuronide [extracellular]. excretion of 7-beta-OH-gliclazide-glucuronide into hepatic vein, no gene assigned. PMID 8825191.
- H+ + NADPH + O2 + 3-alpha-iso-pravastatin => H2O + NADP+ + 7-hydroxy-3-alpha-iso-pravastatin in the endoplasmic reticulum. oxidation of 3-alpha-iso-pravastatin to 7-hydroxy-3-alpha-iso-pravastatin in hepatocytes (EC 1.14.13.-), encoded by ENSHGLG00000000177 or LOC101699762 or LOC101700489. PMID 9929499, 1680649, 9804052, 11192474.
- 7-hydroxy-3-alpha-iso-pravastatin [endoplasmic reticulum] <=> 7-hydroxy-3-alpha-iso-pravastatin [cytosol]. 7HPVSitr, no gene assigned.
- ATP [cytosol] + H2O [cytosol] + 7-hydroxy-3-alpha-iso-pravastatin [cytosol] => ADP [cytosol] + H+ [cytosol] + Pi [cytosol] + 7-hydroxy-3-alpha-iso-pravastatin [extracellular]. efflux of 7-hydroxy-3-alpha-iso-pravastatin into bile, encoded by Abcb11 or Abcc2. PMID 16714062, 17177112.
- 7-hydroxy-3-alpha-iso-pravastatin [cytosol] <=> 7-hydroxy-3-alpha-iso-pravastatin [extracellular]. exit of 7-hydroxy-3-alpha-iso-pravastatin into hepatic vein, no gene assigned. PMID 1680649, 11192473, 9804052, 16714062, 18563955.
- H+ [extracellular] + allopurinol [extracellular] => H+ [cytosol] + allopurinol [cytosol]. uptake of allopurinol by the enterocytes, encoded by Slc28a3. PMID 17655371.
- H2O + O2 + allopurinol => H2O2 + oxypurinol in the cytosol. oxidation of allopurinol to oxypurinol in hepatocytes (EC 1.17.3.2, 1.2.3.1), encoded by Aox1 or Xdh. PMID 17655371.
- oxypurinol + udp-ribose => H+ + UDP + oxypurinol-1-riboside in the cytosol. conjugation of oxypurinol to oxypurinol-1-riboside, no gene assigned. PMID 17655371.
- oxypurinol-1-riboside [cytosol] <=> oxypurinol-1-riboside [extracellular]. release of oxypurinol-1-riboside into hepatic vein, no gene assigned. PMID 17655371.
- oxypurinol + udp-ribose => H+ + UDP + oxypurinol-7-riboside in the cytosol. conjugation of oxypurinol to oxypurinol-7-riboside, no gene assigned. PMID 17655371.
- oxypurinol-7-riboside [cytosol] <=> oxypurinol-7-riboside [extracellular]. release of oxypurinol-7-riboside into hepatic vein, no gene assigned. PMID 17655371.
- oxypurinol [extracellular] <=> oxypurinol [cytosol]. uptake of oxypurinol by hepatocytes, encoded by Slc22a7. PMID 17655371.
- H+ [cytosol] + oxypurinol [cytosol] <=> H+ [extracellular] + oxypurinol [extracellular]. release of oxypurinol into portal blood, no gene assigned. PMID 17655371.
- allopurinol [extracellular] <=> allopurinol [cytosol]. uptake of allopurinol by the hepatocytes, encoded by Slc22a7. PMID 17655371.
- Na+ [extracellular] + allopurinol [extracellular] => Na+ [cytosol] + allopurinol [cytosol]. uptake of allopurinol by the enterocytes, encoded by Slc28a1 or Slc28a2 or Slc28a3. PMID 14625347, 17722647.
- AM1Ac (cyclosporine) [cytosol] <=> AM1Ac (cyclosporine) [extracellular]. efflux of AM1Ac-cyclosporine into hepatic vein, no gene assigned. PMID 1788988, 8361996, 8595701, 3276417.
- ATP [cytosol] + H2O [cytosol] + AM1c-glucuronide (cyclosporine) [cytosol] => ADP [cytosol] + H+ [cytosol] + Pi [cytosol] + AM1c-glucuronide (cyclosporine) [extracellular]. efflux of AM1c-glucuronide into bile, no gene assigned. PMID 8361996, 8595701, 3276417, 1788988.
- 2 H2O + atorvastatin-ether-glucuronide -G1 => 2 glucuronate + atorvastatin-acid in the endoplasmic reticulum. spontaneous conversion of atorvastatin ether glucuronide (G1) to atorvastatin-acid, no gene assigned. PMID 17470524.
- H+ + NADPH + O2 + atorvastatin-acid => H2O + NADP+ + 2-hydroxy-atorvastatin-acid / ortho-hydroxy-atorvastatin acid in the endoplasmic reticulum. oxidation of atorvastatin acid to 2-hydroxy-atorvastatin-acid in hepatocytes (EC 1.14.13.-, 1.14.14.1), encoded by ENSHGLG00000000177 or LOC101699762 or LOC101700489. PMID 14531725, 9804052, 12036392, 15998357, 16388406, 18720283.
- 2-hydroxy-atorvastatin-acid / ortho-hydroxy-atorvastatin acid [endoplasmic reticulum] <=> 2-hydroxy-atorvastatin-acid / ortho-hydroxy-atorvastatin acid [cytosol]. 2HATVACIDitr, no gene assigned.
- ATP + 2-hydroxy-atorvastatin-acid / ortho-hydroxy-atorvastatin acid => AMP + PPi + 2-hydroxy-atorvastatin-lactone / ortho-hydroxy-atorvastatin lactone in the cytosol. conversion of 2-hydroxy-atorvastatin-acid to its lactone form in hepatocytes, no gene assigned. PMID 11038166, 14531725, 11950779.
- H2O + 2-hydroxy-atorvastatin-lactone / ortho-hydroxy-atorvastatin lactone => H+ + 2-hydroxy-atorvastatin-acid / ortho-hydroxy-atorvastatin acid in the cytosol. conversion of 2-hydroxy-atorvastatin-lactone to its acid form in hepatocytes (EC 3.1.1.2), encoded by Pon3. PMID 11038166, 14531725, 11950779.
- ATP [cytosol] + H2O [cytosol] + 2-hydroxy-atorvastatin-acid / ortho-hydroxy-atorvastatin acid [cytosol] => ADP [cytosol] + H+ [cytosol] + Pi [cytosol] + 2-hydroxy-atorvastatin-acid / ortho-hydroxy-atorvastatin acid [extracellular]. efflux of 2-hydroxy-atorvastatin-acid into bile, encoded by LOC101705543 or ENSHGLG00000006237 or Abcc2 or LOC101713196. PMID 17470524, 16258024.
- 2-hydroxy-atorvastatin-acid / ortho-hydroxy-atorvastatin acid [cytosol] <=> 2-hydroxy-atorvastatin-acid / ortho-hydroxy-atorvastatin acid [extracellular]. efflux of 2-hydroxy-atorvastatin-acid into portal blood, no gene assigned. PMID 14531725, 9804052, 12036392, 18720283.
- HCO3- [cytosol] + 2-hydroxy-atorvastatin-acid / ortho-hydroxy-atorvastatin acid [extracellular] <=> HCO3- [extracellular] + 2-hydroxy-atorvastatin-acid / ortho-hydroxy-atorvastatin acid [cytosol]. uptake of 2-hydroxy-atorvastatin-acid into hepatocytes, encoded by LOC101703116 or ENSHGLG00000015264. PMID 21942630.
- HCO3- [cytosol] + 2-hydroxy-atorvastatin-lactone / ortho-hydroxy-atorvastatin lactone [extracellular] <=> HCO3- [extracellular] + 2-hydroxy-atorvastatin-lactone / ortho-hydroxy-atorvastatin lactone [cytosol]. uptake of 2-hydroxy-atorvastatin-lactone into hepatocytes, encoded by LOC101703116 or ENSHGLG00000015264. PMID 21942630.
- ATP [cytosol] + H2O [cytosol] + 2-hydroxy-atorvastatin-lactone / ortho-hydroxy-atorvastatin lactone [cytosol] => ADP [cytosol] + H+ [cytosol] + Pi [cytosol] + 2-hydroxy-atorvastatin-lactone / ortho-hydroxy-atorvastatin lactone [extracellular]. efflux of 2-hydroxy-atorvastatin-lactone into bile, encoded by LOC101705543 or ENSHGLG00000006237 or Abcc2 or LOC101713196. PMID 17470524, 16258024.
- 2-hydroxy-atorvastatin-lactone / ortho-hydroxy-atorvastatin lactone [cytosol] <=> 2-hydroxy-atorvastatin-lactone / ortho-hydroxy-atorvastatin lactone [extracellular]. efflux of 2-hydroxy-atorvastatin-lactone into portal blood, no gene assigned. PMID 14531725, 9804052, 12036392, 18720283.
- HCO3- [cytosol] + 3'-alpha,5'beta-dihydroxy-pravastatin / 3'-alpha5'beta6'beta-trihydroxy pravastatin [extracellular] <=> HCO3- [extracellular] + 3'-alpha,5'beta-dihydroxy-pravastatin / 3'-alpha5'beta6'beta-trihydroxy pravastatin [cytosol]. uptake of 3-alpha-5-beta-dihydroxy pravastatin by hepatocytes, encoded by LOC101703116 or ENSHGLG00000015264. PMID 17177112.
- 3'-alpha,5'beta-dihydroxy-pravastatin / 3'-alpha5'beta6'beta-trihydroxy pravastatin [cytosol] <=> 3'-alpha,5'beta-dihydroxy-pravastatin / 3'-alpha5'beta6'beta-trihydroxy pravastatin [extracellular]. 3-alpha-5-beta-dihydroxy pravastatin exit into portal blood, no gene assigned. PMID 11192473.
- 3'-alpha,5'beta-dihydroxy-pravastatin / 3'-alpha5'beta6'beta-trihydroxy pravastatin [endoplasmic reticulum] <=> 3'-alpha,5'beta-dihydroxy-pravastatin / 3'-alpha5'beta6'beta-trihydroxy pravastatin [cytosol]. 35DHPVSitr, no gene assigned.
- HCO3- [cytosol] + 3'-S-hydroxy-pravastatin [extracellular] <=> HCO3- [extracellular] + 3'-S-hydroxy-pravastatin [cytosol]. uptake of 3-hydroxy pravastatin by hepatocytes, encoded by LOC101703116 or ENSHGLG00000015264. PMID 17177112.
- ATP [cytosol] + H2O [cytosol] + 3'-S-hydroxy-pravastatin [cytosol] => ADP [cytosol] + H+ [cytosol] + Pi [cytosol] + 3'-S-hydroxy-pravastatin [extracellular]. efflux of 3-S-hydroxy-pravastatin into bile, encoded by Abcb11 or Abcc2. PMID 16714062, 17177112.
- 3'-S-hydroxy-pravastatin [cytosol] <=> 3'-S-hydroxy-pravastatin [extracellular]. 3-hydroxy pravastatin exit into portal blood, no gene assigned. PMID 11192473.
- 3'-S-hydroxy-pravastatin [endoplasmic reticulum] <=> 3'-S-hydroxy-pravastatin [cytosol]. 3HPVSitr, no gene assigned.
- ATP + CoA + 3'-S-hydroxy-pravastatin => AMP + PPi + 3'-S-hydroxy-pravastatin-CoA in the cytosol. 3HPVSCOAhc, no gene assigned.
- 3'-S-hydroxy-pravastatin-CoA [mitochondria] <=> 3'-S-hydroxy-pravastatin-CoA [cytosol]. 3HPVSCOAitm, no gene assigned.
- 3'-S-hydroxy-pravastatin-CoA [cytosol] <=> 3'-S-hydroxy-pravastatin-CoA [peroxisome]. 3HPVSCOAitx, no gene assigned.
- 2 CoA + 2 H2O + 2 NAD+ + O2 + 3'-S-hydroxy-pravastatin-CoA => 2 acetyl-CoA + 2 H+ + 2 H2O2 + 2 NADH + 3'-S-hydroxy-pravastatin-tetranor-CoA in the peroxisome. beta oxidation of 3-S-hydroxy-pravastatin-CoA to tetranor-CoA in hepatocytes, peroxisomes (EC 1.3.3.6, 4.2.1.17, 1.1.1.35, 2.3.1.16), encoded by ENSHGLG00000002951 or Acox1 or Acaa1 or Hsd17b4 or LOC101714191 or Ehhadh. PMID 1680649.
- HCO3- [cytosol] + 3-alpha-iso-pravastatin [extracellular] <=> HCO3- [extracellular] + 3-alpha-iso-pravastatin [cytosol]. uptake of 3-alpha-iso-pravastatin by hepatocytes, encoded by LOC101703116 or ENSHGLG00000015264. PMID 17177112.
- ATP [cytosol] + H2O [cytosol] + 3-alpha-iso-pravastatin [cytosol] => ADP [cytosol] + H+ [cytosol] + Pi [cytosol] + 3-alpha-iso-pravastatin [extracellular]. efflux of 3-alpha-iso-pravastatin into bile, encoded by Abcb11 or Abcc2. PMID 16714062, 17177112.
- 3-alpha-iso-pravastatin [cytosol] <=> 3-alpha-iso-pravastatin [extracellular]. 3-alpha-iso-pravastatin exit into portal blood, no gene assigned. PMID 11192473.
- 3-alpha-iso-pravastatin [endoplasmic reticulum] <=> 3-alpha-iso-pravastatin [cytosol]. 3ISPVSitr, no gene assigned.
- HCO3- [cytosol] + 4-hydroxy-atorvastatin-acid / para-hydroxy-atorvastatin acid [extracellular] <=> HCO3- [extracellular] + 4-hydroxy-atorvastatin-acid / para-hydroxy-atorvastatin acid [cytosol]. uptake of 4-hydroxy-atorvastatin-acid into hepatocytes, encoded by LOC101703116 or ENSHGLG00000015264. PMID 21942630.
- ATP [cytosol] + H2O [cytosol] + 4-hydroxy-atorvastatin-acid / para-hydroxy-atorvastatin acid [cytosol] => ADP [cytosol] + H+ [cytosol] + Pi [cytosol] + 4-hydroxy-atorvastatin-acid / para-hydroxy-atorvastatin acid [extracellular]. efflux of 4-hydroxy-atorvastatin-acid into bile, encoded by LOC101705543 or ENSHGLG00000006237 or Abcc2 or LOC101713196. PMID 17470524, 16258024.
- 4-hydroxy-atorvastatin-acid / para-hydroxy-atorvastatin acid [cytosol] <=> 4-hydroxy-atorvastatin-acid / para-hydroxy-atorvastatin acid [extracellular]. efflux of 4-hydroxy-atorvastatin-acid into portal blood, no gene assigned. PMID 14531725, 9804052, 12036392, 18720283.
- ATP + 4-hydroxy-atorvastatin-acid / para-hydroxy-atorvastatin acid => AMP + PPi + 4-hydroxy-atorvastatin-lactone / para-hydroxy-atorvastatin lactone in the cytosol. conversion of 4-hydroxy-atorvastatin-lactone to its acid form in hepatocytes, no gene assigned. PMID 11038166, 14531725, 11950779.
- H2O + 4-hydroxy-atorvastatin-lactone / para-hydroxy-atorvastatin lactone => H+ + 4-hydroxy-atorvastatin-acid / para-hydroxy-atorvastatin acid in the cytosol. conversion of 4-hydroxy-atorvastatin-lactone to its acid form in hepatocytes (EC 3.1.1.2), encoded by Pon3. PMID 11038166, 14531725, 11950779.
- 4-hydroxy-atorvastatin-acid / para-hydroxy-atorvastatin acid [endoplasmic reticulum] <=> 4-hydroxy-atorvastatin-acid / para-hydroxy-atorvastatin acid [cytosol]. 4HATVACIDitr, no gene assigned.
- ATP [cytosol] + H2O [cytosol] + 4-hydroxy-atorvastatin-lactone / para-hydroxy-atorvastatin lactone [cytosol] => ADP [cytosol] + H+ [cytosol] + Pi [cytosol] + 4-hydroxy-atorvastatin-lactone / para-hydroxy-atorvastatin lactone [extracellular]. efflux of 4-hydroxy-atorvastatin-lactone into bile, encoded by LOC101705543 or ENSHGLG00000006237 or Abcc2 or LOC101713196. PMID 17470524, 16258024.
- 4-hydroxy-atorvastatin-lactone / para-hydroxy-atorvastatin lactone [cytosol] <=> 4-hydroxy-atorvastatin-lactone / para-hydroxy-atorvastatin lactone [extracellular]. efflux of 4-hydroxy-atorvastatin-lactone into portal blood, no gene assigned. PMID 14531725, 9804052, 12036392, 18720283.
- HCO3- [cytosol] + 4-hydroxy-atorvastatin-lactone / para-hydroxy-atorvastatin lactone [extracellular] <=> HCO3- [extracellular] + 4-hydroxy-atorvastatin-lactone / para-hydroxy-atorvastatin lactone [cytosol]. uptake of 4-hydroxy-atorvastatin-lactone into hepatocytes, encoded by LOC101703116 or ENSHGLG00000015264. PMID 21942630.
- 4-hydroxy-atorvastatin-lactone / para-hydroxy-atorvastatin lactone [endoplasmic reticulum] <=> 4-hydroxy-atorvastatin-lactone / para-hydroxy-atorvastatin lactone [cytosol]. 4HATVLACitr, no gene assigned.
- HCO3- [cytosol] + 6-epipravastatin [extracellular] <=> HCO3- [extracellular] + 6-epipravastatin [cytosol]. uptake of 6-epi-pravastatin by hepatocytes, encoded by LOC101703116 or ENSHGLG00000015264. PMID 17177112.
- ATP [cytosol] + H2O [cytosol] + 6-epipravastatin [cytosol] => ADP [cytosol] + H+ [cytosol] + Pi [cytosol] + 6-epipravastatin [extracellular]. efflux of 6-epipravastatin into bile, encoded by Abcb11 or Abcc2. PMID 16714062, 17177112.
- 6-epipravastatin [cytosol] <=> 6-epipravastatin [extracellular]. 6-epi-pravastatin exit into portal blood, no gene assigned. PMID 11192473.
- HCO3- [cytosol] + atorvastatin-acid [extracellular] <=> HCO3- [extracellular] + atorvastatin-acid [cytosol]. uptake of atorvastatin by enterocytes, encoded by ENSHGLG00000015264. PMID 21710988.
- H+ [extracellular] + atorvastatin-acid [extracellular] <=> H+ [cytosol] + atorvastatin-acid [cytosol]. uptake of atorvastatin by enterocytes by MCT1, encoded by LOC101709038. PMID 10751037, 14695265, 9639576.
- atorvastatin-acid [extracellular] <=> atorvastatin-acid [cytosol]. passive diffusion of atorvastatin into enterocytes, no gene assigned. PMID 21710988, 14531725.
- ATP [cytosol] + H2O [cytosol] + atorvastatin-acid [cytosol] => ADP [cytosol] + H+ [cytosol] + Pi [cytosol] + atorvastatin-acid [extracellular]. efflux of atorvastatin acid by P-gp from the enterocytes into lumen (EC 3.6.3.44), encoded by LOC101705543 or ENSHGLG00000006237 or LOC101713196. PMID 10751037, 15616150.
- ATP + atorvastatin-acid => AMP + PPi + atorvastatin-lactone in the cytosol. lactonization of atorvastatin in hepatocytes, no gene assigned. PMID 11038166, 14531725, 11950779.
- H2O + atorvastatin-lactone => H+ + atorvastatin-acid in the cytosol. conversion of lactone to acid form of atorvastatin in hepatocytes (EC 3.1.1.2), encoded by Pon3. PMID 11038166, 14531725, 11950779.
- atorvastatin-acid [cytosol] <=> atorvastatin-acid [endoplasmic reticulum]. ATVACIDitr, no gene assigned.
- H+ + NADPH + O2 + atorvastatin-acid => H2O + NADP+ + 4-hydroxy-atorvastatin-acid / para-hydroxy-atorvastatin acid in the endoplasmic reticulum. oxidation of atorvastatin acid to 4-hydroxy-atorvastatin-acid in hepatocytes (EC 1.14.13.-, 1.14.14.1), encoded by ENSHGLG00000000177 or LOC101699762 or LOC101700489. PMID 14531725, 9804052, 12036392, 15998357, 16388406, 18720283.
- HCO3- [cytosol] + atorvastatin-lactone [extracellular] <=> HCO3- [extracellular] + atorvastatin-lactone [cytosol]. uptake of atorvastatin-lactone into hepatocytes, encoded by LOC101703116 or ENSHGLG00000015264. PMID 21942630.
- atorvastatin-lactone [extracellular] <=> atorvastatin-lactone [cytosol]. passive diffusion of atorvastatin lactone into hepatocytes, no gene assigned. PMID 21710988, 14531725.
- ATP [cytosol] + H2O [cytosol] + atorvastatin-lactone [cytosol] => ADP [cytosol] + H+ [cytosol] + Pi [cytosol] + atorvastatin-lactone [extracellular]. efflux of atorvastatin lactone by P-gp from the enterocytes into lumen (EC 3.6.3.44), encoded by LOC101705543 or ENSHGLG00000006237 or LOC101713196. PMID 15616150.
- atorvastatin-lactone [cytosol] <=> atorvastatin-lactone [endoplasmic reticulum]. ATVLACitr, no gene assigned.
- H+ + NADPH + O2 + atorvastatin-lactone => H2O + NADP+ + 2-hydroxy-atorvastatin-lactone / ortho-hydroxy-atorvastatin lactone in the endoplasmic reticulum. oxidation of atorvastatin lactone to 2-hydroxy-atorvastatin-lactone in hepatocytes (EC 1.14.13.-, 1.14.14.1), encoded by ENSHGLG00000000177 or LOC101699762 or LOC101700489. PMID 14531725, 9804052, 12036392, 15998357, 16388406, 18720283.
- H+ + NADPH + O2 + atorvastatin-lactone => H2O + NADP+ + 4-hydroxy-atorvastatin-lactone / para-hydroxy-atorvastatin lactone in the endoplasmic reticulum. oxidation of atorvastatin lactone to 4-hydroxy-atorvastatin-lactone in hepatocytes (EC 1.14.13.-, 1.14.14.1), encoded by ENSHGLG00000000177 or LOC101699762 or LOC101700489. PMID 14531725, 9804052, 12036392, 15998357, 16388406, 18720283.
- HCO3- [cytosol] + cerivastatin [extracellular] <=> HCO3- [extracellular] + cerivastatin [cytosol]. cerivastatin uptake by hepatocytes, encoded by LOC101703116. PMID 20516252.
- ATP [cytosol] + H2O [cytosol] + cerivastatin [cytosol] => ADP [cytosol] + H+ [cytosol] + Pi [cytosol] + cerivastatin [extracellular]. efflux of cerivastatin by P-gp or BCRP from the enterocytes into lumen (EC 3.6.3.44), encoded by LOC101705543 or ENSHGLG00000006237 or LOC101713196. PMID 20103563.
- ATP [cytosol] + H2O [cytosol] + cerivastatin [extracellular] => ADP [cytosol] + H+ [cytosol] + Pi [cytosol] + cerivastatin [cytosol]. cerivastatin uptake by hepatocytes by active transport, no gene assigned. PMID 10976657.
- cerivastatin [extracellular] <=> cerivastatin [cytosol]. cerivastatin uptake by enterocytes, no gene assigned. PMID 10976657.
- cerivastatin [cytosol] <=> cerivastatin [endoplasmic reticulum]. CRVSitr, no gene assigned.
- 2 H+ + NADPH + O2 + SAH + cerivastatin => H2O2 + NADP+ + SAM + cerivastatin-M1 in the endoplasmic reticulum. demethylation of cerivastatin to M1 in hepatocytes (EC 1.14.14.1, 1.14.13.-), encoded by ENSHGLG00000000177 or LOC101699762 or LOC101700489. PMID 12433802, 9172950, 10976657, 20739906, 9804052, 11129127.
- H+ + NADPH + O2 + cerivastatin-M1 => H2O + NADP+ + cerivastatin-M24 in the endoplasmic reticulum. hydroxylation of cerivastatin-M1 to M24 in hepatocytes (EC 1.14.14.1, 1.14.13.-), encoded by ENSHGLG00000000177 or LOC101699762 or LOC101700489. PMID 10976657, 12433802, 9172950, 20739906, 9804052, 11129127.
- cerivastatin-M24 [endoplasmic reticulum] <=> cerivastatin-M24 [cytosol]. CRVSM24itr, no gene assigned.
- cerivastatin-M24 [cytosol] <=> cerivastatin-M24 [extracellular]. exit of cerivastatin-M24 into hepatic vein, no gene assigned. PMID 10976657.
- HCO3- [cytosol] + fluvastatin [extracellular] <=> HCO3- [extracellular] + fluvastatin [cytosol]. uptake of fluvastatin by enterocytes, encoded by ENSHGLG00000015264.
- ATP [cytosol] + H2O [cytosol] + fluvastatin [cytosol] => ADP [cytosol] + H+ [cytosol] + Pi [cytosol] + fluvastatin [extracellular]. efflux of fluvastatin into bile for excretion into faeces, no gene assigned. PMID 16046661, 16026004, 11368292.
- fluvastatin [cytosol] <=> fluvastatin [extracellular]. efflux of fluvastatin from enterocytes into portal blood, no gene assigned. PMID 11368292.
- fluvastatin => threo-isomer of fluvastain in the cytosol. threo isomer formation of fluvastatin, no gene assigned. PMID 8104114.
- threo-isomer of fluvastain [cytosol] <=> threo-isomer of fluvastain [extracellular]. exit of threo-isomer of fluvastain into hepatic vein for excretion in urine, no gene assigned. PMID 8104114, 11368292.
- fluvastatin [cytosol] <=> fluvastatin [peroxisome]. FVSitx, no gene assigned.
- CoA + H2O + NAD+ + fluvastatin => acetyl-CoA + H+ + H2O2 + NADH + deoxy-fluvastatin-dinor in the peroxisome. formation of deoxy-fluvastatin-dinor (EC 1.3.3.6, 4.2.1.17, 1.1.1.35, 2.3.1.16), encoded by ENSHGLG00000002951 or Acox1 or Acaa1 or Hsd17b4 or LOC101714191 or Ehhadh. PMID 9804052, 8104114.
- deoxy-fluvastatin-dinor [cytosol] <=> deoxy-fluvastatin-dinor [peroxisome]. DEOXFVSitx, no gene assigned.
- ATP + CoA + fluvastatin => AMP + PPi + fluvastatin-CoA form in the cytosol. FVSCOAhc, no gene assigned.
- fluvastatin-CoA form [cytosol] <=> fluvastatin-CoA form [peroxisome]. FVSCOAitx, no gene assigned.
- 4 CoA + 2 H2O + 4 NAD+ + NADPH + 2 O2 + fluvastatin-CoA form => 4 acetyl-CoA + 3 H+ + 2 H2O2 + 4 NADH + NADP+ + des-isoproylpropionic-acid-fluvastatin-CoA in the peroxisome. beta oxidation (4 cycles) & CYP oxidation of fluvastatin-CoA to des-isoproylpropionic-acid-fluvastatin-CoA in hepatocytes (EC 1.3.3.6, 4.2.1.17, 1.1.1.35, 2.3.1.16, 1.14.13.-), encoded by ENSHGLG00000002951 or Acox1 or Acaa1 or Hsd17b4 or LOC101714191 or Ehhadh. PMID 9804052, 8104114.
- des-isoproylpropionic-acid-fluvastatin-CoA [peroxisome] <=> des-isoproylpropionic-acid-fluvastatin-CoA [cytosol]. PROFVSCOAitx, no gene assigned.
- H2O + 2 SAM + des-isoproylpropionic-acid-fluvastatin-CoA => CoA + 2 H+ + 2 SAH + des-isoproylpropionic-acid-fluvastatin in the cytosol. thioesterase/ hydrolase for release of des-isoproylpropionic-acid-fluvastatin in hepatocytes, no gene assigned. PMID 9804052, 8104114.
- des-isoproylpropionic-acid-fluvastatin [cytosol] <=> des-isoproylpropionic-acid-fluvastatin [extracellular]. exit of des-isoproylpropionic-acid-fluvastatin into hepatic vein, no gene assigned. PMID 8104114, 11368292.
- fluvastatin [cytosol] <=> fluvastatin [endoplasmic reticulum]. FVSitr, no gene assigned.
- H+ + NADPH + O2 + fluvastatin => H2O + NADP+ + 5-hydroxy-fluvastatin in the endoplasmic reticulum. oxidation of fluvastatin to 5-hydroxy-fluvastatin in hepatocytes (EC 1.14.13.-, 1.14.14.1), encoded by ENSHGLG00000000177 or LOC101724763 or LOC101699762 or LOC101700489 or LOC101722406 or ENSHGLG00000017416 or LOC101724171 or LOC101722985. PMID 10064574, 11368292, 8104114, 9804052.
- UDP-glucuronate + 5-hydroxy-fluvastatin => H+ + UDP + 5-hydroxy-fluvastatin-glucuronide in the endoplasmic reticulum. glucuronidation of 5-hydroxy-fluvastatin, no gene assigned. PMID 8104114.
- 5-hydroxy-fluvastatin-glucuronide [cytosol] <=> 5-hydroxy-fluvastatin-glucuronide [endoplasmic reticulum]. 5OHFVSGLUitr, no gene assigned.
- UDP-glucuronate + 5-hydroxy-fluvastatin => H+ + UDP + 6-hydroxy-fluvastatin-glucuronide in the endoplasmic reticulum. glucuronidation of 6-hydroxy-fluvastatin, no gene assigned. PMID 8104114.
- 6-hydroxy-fluvastatin-glucuronide [cytosol] <=> 6-hydroxy-fluvastatin-glucuronide [endoplasmic reticulum]. 6OHFVSGLUitr, no gene assigned.
- 5-hydroxy-fluvastatin [endoplasmic reticulum] <=> 5-hydroxy-fluvastatin [cytosol]. 5OHFVSitr, no gene assigned.
- ATP [cytosol] + H2O [cytosol] + 5-hydroxy-fluvastatin [cytosol] => ADP [cytosol] + H+ [cytosol] + Pi [cytosol] + 5-hydroxy-fluvastatin [extracellular]. efflux of 5-hydroxy-fluvastatin into bile for excretion into faeces, no gene assigned. PMID 16046661, 16026004, 11368292.
- UDP-glucuronate + fluvastatin => H+ + UDP + fluvstatin-glucuronide in the endoplasmic reticulum. glucuronidation of fluvastatin, no gene assigned. PMID 15801541, 11950779, 8104114.
- fluvstatin-glucuronide => glucuronate + trans-lactone-fluvastatin in the endoplasmic reticulum. spontaneous conversion of glucuronide to trans-lactone-fluvastatin in hepatocytes, no gene assigned. PMID 15801541, 11950779, 8104114.
- H2O + trans-lactone-fluvastatin => fluvastatin in the endoplasmic reticulum. hydrolysis of lactone to fluvastatin in hepatocytes, no gene assigned. PMID 15801541, 11950779, 8104114.
- trans-lactone-fluvastatin [endoplasmic reticulum] <=> trans-lactone-fluvastatin [cytosol]. TLACFVSitr, no gene assigned.
- trans-lactone-fluvastatin [cytosol] <=> trans-lactone-fluvastatin [extracellular]. exit of trans-lactone-fluvastatin into hepatic vein for excretion in urine, no gene assigned. PMID 8104114, 11368292.
- HCO3- [cytosol] + pitavastatin [extracellular] <=> HCO3- [extracellular] + pitavastatin [cytosol]. uptake of pitavastatin by enterocytes, encoded by Slco1a2 or ENSHGLG00000015264.
- HCO3- [cytosol] + pravastatin [extracellular] <=> HCO3- [extracellular] + pravastatin [cytosol]. uptake of pravastatin by enterocytes, encoded by ENSHGLG00000015264. PMID 12724351.
- HCO3- [cytosol] + rosuvastatin [extracellular] <=> HCO3- [extracellular] + rosuvastatin [cytosol]. uptake of rosuvastatin by enterocytes, encoded by Slco1a2 or ENSHGLG00000015264.
- HCO3- [cytosol] + simvastatin lactone form [extracellular] <=> HCO3- [extracellular] + simvastatin lactone form [cytosol]. uptake of simvastatin by hepatocytes, encoded by LOC101703116. PMID 21245207, 19785645, 21942630, 21436344.
- HCO3- [cytosol] + Torasemide [extracellular] <=> HCO3- [extracellular] + Torasemide [cytosol]. uptake of torasemide into enterocytes via antiport, no gene assigned.
- chloride [extracellular] + Torasemide [cytosol] <=> chloride [cytosol] + Torasemide [extracellular]. efflux of Torasemide into hepatic vein, no gene assigned. PMID 9474471, 16934049, 10919840.
- chloride [cytosol] + Losartan-E3174/ losartan-M6 [extracellular] <=> chloride [extracellular] + Losartan-E3174/ losartan-M6 [cytosol]. uptake of Losartan-E3174 into hepatocytes, no gene assigned. PMID 12024214.
- Losartan-E3174/ losartan-M6 [extracellular] <=> Losartan-E3174/ losartan-M6 [cytosol]. uptake of Losartan-E3174 into hepatocytes via diffusion, no gene assigned. PMID 16029066.
- Losartan-E3174/ losartan-M6 [endoplasmic reticulum] <=> Losartan-E3174/ losartan-M6 [cytosol]. LST4EXPitr, no gene assigned.
- chloride [cytosol] + Losartan-N2-glucuronide / Losartan-M7 [extracellular] <=> chloride [extracellular] + Losartan-N2-glucuronide / Losartan-M7 [cytosol]. uptake of Losartan-N2-glucuronide / Losartan-M7 into hepatocytes, no gene assigned. PMID 12024214.
- Losartan-N2-glucuronide / Losartan-M7 [extracellular] <=> Losartan-N2-glucuronide / Losartan-M7 [cytosol]. uptake of Losartan-N2-glucuronide / Losartan-M7 into hepatocytes via diffusion, no gene assigned. PMID 16029066.
- Losartan-N2-glucuronide / Losartan-M7 [endoplasmic reticulum] <=> Losartan-N2-glucuronide / Losartan-M7 [cytosol]. LSTNM7itr, no gene assigned.
- chloride [cytosol] + Losartan [extracellular] <=> chloride [extracellular] + Losartan [cytosol]. uptake of losartan via antiport into enterocytes, no gene assigned. PMID 12024214.
- ATP [cytosol] + H2O [cytosol] + Losartan [cytosol] => ADP [cytosol] + H+ [cytosol] + Pi [cytosol] + Losartan [extracellular]. efflux of losartan by P-gp from the enterocytes into lumen (EC 3.6.3.44), encoded by LOC101705543 or ENSHGLG00000006237 or LOC101713196. PMID 20103563.
- Losartan [extracellular] <=> Losartan [cytosol]. uptake of losartan via diffusion into enterocytes, no gene assigned. PMID 10725273, 18824524.
- Losartan [cytosol] <=> Losartan [endoplasmic reticulum]. LSTNitr, no gene assigned.
- O2 + Losartan => H+ + H2O + Losartan-E3174/ losartan-M6 in the endoplasmic reticulum. oxidation of losartan to active metabolite EXP3174 (M6) in hepatocytes (EC 1.14.13.-), encoded by ENSHGLG00000000177 or LOC101699762 or LOC101700489. PMID 16029066, 7736913, 1352222, 8529329, 7736926, 11408373.
- UDP-glucuronate + Losartan-E3174/ losartan-M6 => UDP + Losartan-M4 (glucuronide derivative) in the endoplasmic reticulum. glucuronidation of losartan-M6 to losartan-M4 in hepatocytes, no gene assigned. PMID 16029066, 1352222, 18378273.
- Losartan-M4 (glucuronide derivative) [cytosol] <=> Losartan-M4 (glucuronide derivative) [endoplasmic reticulum]. LSTNM4itr, no gene assigned.
- H+ + NADPH + O2 + Losartan => H2O + NADP+ + Losartan-M1 in the endoplasmic reticulum. oxidation of losartan to Losartan-M1 in hepatocytes (EC 1.14.13.-), encoded by ENSHGLG00000000177 or LOC101699762 or LOC101700489. PMID 16029066, 1352222, 18378273.
- Losartan-M1 [cytosol] <=> Losartan-M1 [endoplasmic reticulum]. LSTNM1itr, no gene assigned.
- H+ + NADPH + O2 + Losartan => H2O + NADP+ + Losartan-M2 in the endoplasmic reticulum. oxidation of losartan to Losartan-M2 in hepatocytes (EC 1.14.13.-), encoded by ENSHGLG00000000177 or LOC101699762 or LOC101700489. PMID 16029066, 1352222, 18378273.
- Losartan-M2 [cytosol] <=> Losartan-M2 [endoplasmic reticulum]. LSTNM2itr, no gene assigned.